Molybdopterin biosynthesis in Vibrio fortis

Class: Cofactor biosynthesis. Proteins placed by automatic annotation (unreviewed entries).

Member: molybdopterin synthase (EC 2.8.1.12). Genes: VFDL14_02065 (A0A066UK33)
  2 [molybdopterin-synthase sulfur-carrier protein]-C-terminal-Gly-aminoethanethioate + cyclic pyranopterin phosphate + H2O = molybdopterin + 2 [molybdopterin-synthase sulfur-carrier protein]-C-terminal Gly-Gly + 2 H(+) [RHEA:26333]
Member: molybdopterin molybdotransferase (EC 2.10.1.1). Genes: VFDL14_21085 (A0A066UJY6), VFDL14_04710 (A0A066V0L3)
  adenylyl-molybdopterin + molybdate = Mo-molybdopterin + AMP + H(+) [RHEA:35047]
Member: GTP 3',8-cyclase (EC 4.1.99.22). Genes: moaA (VFDL14_02045, A0A066UPI4)
  GTP + AH2 + S-adenosyl-L-methionine = (8S)-3',8-cyclo-7,8-dihydroguanosine 5'-triphosphate + 5'-deoxyadenosine + L-methionine + A + H(+) [RHEA:49576]
Member: cyclic pyranopterin monophosphate synthase (EC 4.6.1.17). Genes: moaC (VFDL14_02055, A0A066UUI5)
  (8S)-3',8-cyclo-7,8-dihydroguanosine 5'-triphosphate = cyclic pyranopterin phosphate + diphosphate [RHEA:49580]
Other members. Genes: VFDL14_02060 (A0A066UL62), VFDL14_02050 (A0A066UUB9)
